Pathway: Adipocytokine signaling pathway - Sturnus vulgaris (common starling)
KEGG pathway svg04920
Organism: Sturnus vulgaris (common starling) (Eukaryotes > Animals > Birds > Passeriformes)
Projected from a reference pathway through KEGG orthologs, so not all of it need apply to this organism.
Class: Organismal Systems > Endocrine system

Increased adipocyte volume and number are positively correlated with leptin production, and negatively correlated with production of adiponectin. Leptin is an important regulator of energy intake and metabolic rate primarily by acting at hypothalamic nuclei. Leptin exerts its anorectic effects by modulating the levels of neuropeptides such as NPY, AGRP, and alpha-MSH. This leptin action is through the JAK kinase, STAT3 phosphorylation, and nuclear transcriptional effect. Adiponectin lowers plasma glucose and FFAs. These effects are partly accounted for by adiponectin-induced AMPK activation, which in turn stimulates skeletal muscle fatty acid oxidation and glucose uptake. Furthermore, activation of AMPK by adiponectin suppresses endogenous glucose production, concomitantly with inhibition of PEPCK and G6Pase expression. The proinflammatory cytokine TNFalpha has been implicated as a link between obesity and insulin resistance. TNFalpha interferes with early steps of insulin signaling. Several data have shown that TNFalpha inhibits IRS1 tyrosine phosphorylation by promoting its serine phosphorylation. Among the serine/threonine kinases activated by TNFalpha, JNK, mTOR and IKK have been shown to be involved in this phosphorylation.

[Interactions and regulation (reference wiring, genes placed by orthology)]
  TNFRSF1A activates TRADD.
  TRADD activates TRAF2.
  TRAF2 indirectly activates MTOR, MAPK8/MAPK10/MAPK9 and CHUK/IKBKB.
  MTOR inhibits IRS1/IRS2/IRS4.
  CHUK/IKBKB phosphorylates NFKBIB/NFKBIA/NFKBIE.
  CHUK/IKBKB inhibits IRS1/IRS2/IRS4 by phosphorylation.
  MAPK8/MAPK10/MAPK9 inhibits IRS1/IRS2/IRS4 by phosphorylation.
  TNFRSF1B activates TRAF2.
  NFKB1/RELA dissociates from NFKBIB/NFKBIA/NFKBIE.
  NFKB1/RELA induces expression of SOCS3.
  SOCS3 inhibits IRS1/IRS2/IRS4, LEPR and JAK2.
  LEPR activates JAK2.
  LEPR indirectly activates PPARA and STK11.
  JAK2 activates STAT3 and PTPN11 by phosphorylation.
  STAT3 induces expression of SOCS3, POMC and CPT1A/CPT1B.
  STAT3 represses expression of PPARGC1A, AGRP and NPY.
  CPT1A/CPT1B is linked to ACSL5 group (ACSL5, ACSL3, ACSL4, ACSL1, ACSL6, ACSBG1, ACSBG2, 106859365 [ACSL]) via Acyl-CoA.
  ACSL5 group is linked to Fatty acid (relation type not given).
  PPARA induces expression of CPT1A/CPT1B.
  PPARA is linked to Long-chain fatty acid (relation type not given).
  STK11 activates PRKAA2 group (PRKAA2, PRKAA1, PRKAB2, PRKAB1, PRKAG2, PRKAG3, PRKAG1) by phosphorylation.
  PRKAA2 group indirectly activates SLC2A1.
  PRKAA2 group indirectly inhibits PCK1 and G6PC1/G6PC3/G6PC2.
  PRKAA2 group inhibits ACACB by phosphorylation.
  ACACB is linked to CPT1A/CPT1B via Malonyl-CoA.
  PRKCQ activates CHUK/IKBKB and MAPK8/MAPK10/MAPK9.
  PRKCQ is linked to Diacylglycerol (relation type not given).
  AKT1/AKT3 is linked to N-Acylsphingosine (relation type not given).
  CD36 is linked to Fatty acid (relation type not given).
  LEP activates LEPR.
  ADIPOQ activates ADIPOR2/ADIPOR1.
  ADIPOR2/ADIPOR1 indirectly activates PPARA.
  ADIPOR2/ADIPOR1 binds APPL1.
  Calcium cation activates CAMKK2.
  CAMKK2 activates PRKAA2 group by phosphorylation.
  RXRA/RXRG is linked to 9-cis-Retinoic acid (relation type not given).

[Genes]
  ADIPOR2 (106849422): adiponectin receptor protein 2 [K07297]
  ADIPOQ (106849588): adiponectin [K07296]
  PRKAA2 (106849750): 5'-AMP-activated protein kinase catalytic subunit alpha-2 [K07198; EC 2.7.11.31]
  AKT1 (106850505): RAC-alpha serine/threonine-protein kinase [K04456; EC 2.7.11.1]
  ACSL5 (106850865): long-chain-fatty-acid--CoA ligase 5 [K01897; EC 6.2.1.3]
  CPT1A (106851523): carnitine O-palmitoyltransferase 1, liver isoform [K08765; EC 2.3.1.21]
  PRKAG2 (106851589): 5'-AMP-activated protein kinase subunit gamma-2 isoform X1 [K07200]
  PCK1 (106851695): phosphoenolpyruvate carboxykinase, cytosolic [GTP] [K01596; EC 4.1.1.32]
  PRKAB2 (106852218): 5'-AMP-activated protein kinase, regulatory beta subunit [K07199]
  RXRG (106852293): retinoic acid receptor RXR-gamma [K08526]
  CAMKK2 (106852398): calcium/calmodulin-dependent protein kinase kinase 2 isoform X1 [K07359; EC 2.7.11.17]
  PTPN11 (106852431): tyrosine-protein phosphatase non-receptor type 11 [K07293; EC 3.1.3.48]
  ACACB (106852463): acetyl-CoA carboxylase 2 isoform X1 [K01946; EC 6.4.1.2, 6.3.4.14, 2.1.3.15]
  NFKB1 (106852538): nuclear factor NF-kappa-B p105 subunit isoform X1 [K02580]
  MAPK8 (106852620): mitogen-activated protein kinase 8 isoform X1 [K04440; EC 2.7.11.24]
  PRKAA1 (106852738): 5'-AMP-activated protein kinase catalytic subunit alpha-1 [K07198; EC 2.7.11.31]
  IRS1 (106854141): insulin receptor substrate 1 [K16172]
  AKT3 (106854253): RAC-gamma serine/threonine-protein kinase isoform X1 [K04456; EC 2.7.11.1]
  NFKBIE (106854274): NF-kappa-B inhibitor epsilon [K05872]
  JAK2 (106854380): tyrosine-protein kinase JAK2 isoform X1 [K04447; EC 2.7.10.2]
  ACSBG1 (106854912): long-chain-fatty-acid--CoA ligase ACSBG1 [K15013; EC 6.2.1.3]
  ACSL3 (106855131): long-chain-fatty-acid--CoA ligase 3 isoform X1 [K01897; EC 6.2.1.3]
  PPARA (106855652): peroxisome proliferator-activated receptor alpha [K07294]
  MAPK10 (106855713): mitogen-activated protein kinase 10 isoform X1 [K04440; EC 2.7.11.24]
  AGRP (106855815): agouti-related protein [K05231]
  TRADD (106855856): tumor necrosis factor receptor type 1-associated DEATH domain protein [K03171]
  TRAF2 (106855986): TNF receptor-associated factor 2 [K03173; EC 2.3.2.27]
  ACSL4 (106856313): long-chain-fatty-acid--CoA ligase 4 isoform X1 [K01897; EC 6.2.1.3]
  MTOR (106856407): serine/threonine-protein kinase mTOR isoform X1 [K07203; EC 2.7.11.1]
  TNFRSF1B (106856439): tumor necrosis factor receptor superfamily member 1B [K05141]
  CHUK (106856724): inhibitor of nuclear factor kappa-B kinase subunit alpha isoform X1 [K04467; EC 2.7.11.10]
  STK11 (106857085): serine/threonine-protein kinase STK11 [K07298; EC 2.7.11.1]
  ACSBG2 (106857107): long-chain-fatty-acid--CoA ligase ACSBG2 isoform X1 [K15013; EC 6.2.1.3]
  IRS2 (106857269): insulin receptor substrate 2 isoform X1 [K07187]
  CD36 (106857404): platelet glycoprotein 4 [K06259]
  PRKCQ (106858221): protein kinase C theta type [K18052; EC 2.7.11.13]
  PPARGC1A (106858466): peroxisome proliferator-activated receptor gamma coactivator 1-alpha isoform X1 [K07202]
  STAT3 (106858641): signal transducer and activator of transcription 3 isoform X1 [K04692]
  G6PC1 (106858652): glucose-6-phosphatase [K01084; EC 3.1.3.9]
  IRS4 (106859351): insulin receptor substrate 4 [K07187]
  106859365: long-chain-fatty-acid--CoA ligase 4-like [K01897; EC 6.2.1.3]
  MAPK9 (106859575): mitogen-activated protein kinase 9 isoform X1 [K04440; EC 2.7.11.24]
  SOCS3 (106859965): suppressor of cytokine signaling 3 [K04696]
  PRKAG3 (106860301): 5'-AMP-activated protein kinase subunit gamma-3 [K07200]
  SLC2A1 (106860560): solute carrier family 2, facilitated glucose transporter member 1 [K07299]
  TNFRSF1A (106860847): tumor necrosis factor receptor superfamily member 1A [K03158]
  G6PC3 (106861212): glucose-6-phosphatase 3 [K01084; EC 3.1.3.9]
  ACSL1 (106861349): long-chain-fatty-acid--CoA ligase 1 [K01897; EC 6.2.1.3]
  CPT1B (106862014): carnitine O-palmitoyltransferase 1, muscle isoform [K19523; EC 2.3.1.21]
  LEP (106862024): leptin [K05424]
  IKBKB (106862058): inhibitor of nuclear factor kappa-B kinase subunit beta [K07209; EC 2.7.11.10]
  NFKBIA (106862084): NF-kappa-B inhibitor alpha [K04734]
  G6PC2 (106862103): glucose-6-phosphatase 2 isoform X1 [K01084; EC 3.1.3.9]
  LEPR (106862220): leptin receptor [K05062]
  ACSL6 (106862511): long-chain-fatty-acid--CoA ligase 6 isoform X1 [K01897; EC 6.2.1.3]
  PRKAG1 (106862693): 5'-AMP-activated protein kinase subunit gamma-1 isoform X1 [K07200]
  ADIPOR1 (106862773): adiponectin receptor protein 1 [K07297]
  RXRA (106862913): retinoic acid receptor RXR-alpha [K08524]
  RELA (106863554): transcription factor p65 [K04735]
  APPL1 (106863584): DCC-interacting protein 13-alpha [K08733]
  NFKBIB (106864052): NF-kappa-B inhibitor beta [K02581]
  NPY (106864091): pro-neuropeptide Y [K05232]
  POMC (106864352): pro-opiomelanocortin [K05228]
  PRKAB1 (106864890): 5'-AMP-activated protein kinase subunit beta-1 isoform X1 [K07199]

[Compounds on the reference map, across all species]
Acyl-CoA; Calcium cation; Malonyl-CoA; Fatty acid; Diacylglycerol; N-Acylsphingosine; Long-chain fatty acid; 9-cis-Retinoic acid

[Related pathways]
  MAPK signaling pathway; Insulin signaling pathway
